A KEGG organism pathway
Organism: Gallaecimonas kandeliae (Prokaryotes > Bacteria > Enterobacteria > Gallaecimonas)
The steps and any description are KEGG's general ones. This genome's genes are matched to them by orthology.

## Reactions
- L-Aspartate => 4-Phospho-L-aspartate. ATP + L-Aspartate <=> ADP + 4-Phospho-L-aspartate (R00480, EC 2.7.2.4). Catalysed by aspartate kinase: PVT67_04195, lysC (PVT67_11910); bifunctional aspartokinase / homoserine dehydrogenase 1: thrA (PVT67_08755); bifunctional aspartokinase / homoserine dehydrogenase 2: PVT67_16925.
- Sulfate => Adenylyl sulfate. ATP + Sulfate <=> Diphosphate + Adenylyl sulfate (R00529, EC 2.7.7.4). Catalysed by sulfate adenylyltransferase subunit 1: PVT67_03220; sulfate adenylyltransferase subunit 2: cysD (PVT67_03215).
- Pyruvate + L-Aspartate 4-semialdehyde => (2S,4S)-4-Hydroxy-2,3,4,5-tetrahydrodipicolinate. L-Aspartate 4-semialdehyde + Pyruvate <=> (2S,4S)-4-Hydroxy-2,3,4,5-tetrahydrodipicolinate + H2O (R10147, EC 4.3.3.7). Catalysed by 4-hydroxy-tetrahydrodipicolinate synthase: dapA (PVT67_06560).
- (2S,4S)-4-Hydroxy-2,3,4,5-tetrahydrodipicolinate => 2,3,4,5-Tetrahydrodipicolinate. 2,3,4,5-Tetrahydrodipicolinate + NAD+ + H2O <=> (2S,4S)-4-Hydroxy-2,3,4,5-tetrahydrodipicolinate + NADH + H+ (R04198, EC 1.17.1.8). Catalysed by 4-hydroxy-tetrahydrodipicolinate reductase: dapB (PVT67_04835).
- (2S,4S)-4-Hydroxy-2,3,4,5-tetrahydrodipicolinate => 2,3,4,5-Tetrahydrodipicolinate. 2,3,4,5-Tetrahydrodipicolinate + NADP+ + H2O <=> (2S,4S)-4-Hydroxy-2,3,4,5-tetrahydrodipicolinate + NADPH + H+ (R04199, EC 1.17.1.8). Catalysed by 4-hydroxy-tetrahydrodipicolinate reductase: dapB.

## Other genes on the map
- PVT67_10700: aspartate-semialdehyde dehydrogenase [K00133; EC 1.2.1.11]

This pathway is Monobactam biosynthesis - Gallaecimonas kandeliae.
KEGG pathway gkn00261
Class: Metabolism > Biosynthesis of other secondary metabolites
